PAX4: predicted functional interactions
Reactome functional interaction network. Organism: Homo sapiens.

- PAX4 has a predicted functional interaction (classifier score) with BHLHE41 (0.89), DMBX1 (0.89), ETS2 (0.89), PAX9 (0.90).